Organism: Culex pipiens pipiens. Proteins placed by automatic annotation (unreviewed entries).

Member: cytochrome-c oxidase (EC 7.1.1.9). Genes: COI (E2DZ13), COX1 (A0A7L5RBF0)
  4 Fe(II)-[cytochrome c] + O2 + 8 H(+)(in) = 4 Fe(III)-[cytochrome c] + 2 H2O + 4 H(+)(out) [RHEA:11436]

Pathway: oxidative phosphorylation (energy metabolism) in Culex pipiens pipiens.
